One subsystem of AGORA2 Clostridium pasteurianum BC1, a genome-scale metabolic model of Clostridium pasteurianum BC1, version 2.01: 49 reactions and 23 genes.

reaction | equation | compartment | EC | gene rule | PMID
CDP-glycerol polyglycerophosphate glycerophosphotransferase | N-Acetyl-beta-D-mannosaminyl-1,4-N-acetyl-D- glucosaminyldiphosphoundecaprenol + 45 CDPglycerol ⇌ 45 CMP + 45 H+ + Prenol-45n teichoic acid | cytosol | - | - | -
D-alanine-polyphosphoribitol ligase | 45 D-alanine + 45 ATP + Prenol-45n teichoic acid → 45 AMP + 45 H2O + 45 Diphosphate + Prenol-45n teichoic acid-alanine substituted | cytosol | - | - | -
Teichoic acid D-alanine substituted export | Peptidoglycan polymer (n-1 subunits) + Prenol-45n teichoic acid-alanine substituted ⇌ glycerol teichoic acid (n=45), linked, D-ala substituted + Undecaprenyl phosphate | cytosol | - | - | -
UDP-N-acetylglucosamine:undecaprenylphosphate N-acetylglucosamine -1-phosphate transferase | UDP-N-acetyl-alpha-D-glucosamine(2-) + Undecaprenyl phosphate → UMP + Undecaprenyl diphospho N-acetyl-glucosamine | cytosol | 2.7.8.33 | CLOPA_RS20685 | -
Minor teichoic acid synthesis (n=30) | H2O + 30 UDP-N-acetyl-D-galactosamine(2-) + 30 UDPglucose ⇌ minor teichoic acid (acetylgalactosamine glucose phosphate, n=30) + 30 UDP + 30 UMP | cytosol | - | - | -
phospho-N-acetylmuramoyl-pentapeptide-transferase (gamma-glutamate) | UDP-N-acetylmuramoyl-L-alanyl-gamma-D-glutamyl-L-lysyl-D-alanyl-D-alanine + Undecaprenyl phosphate → Undecaprenyl-diphospho-N-acetylmuramoyl-L-alanyl-gamma-D-glutamyl-L-lysyl-D-alanyl-D-alanine + UMP | cytosol | 2.7.8.13 | CLOPA_RS13610 | -
UDP-N-acetylglucosamine-N-acetylmuramyl-(pentapeptide)pyrophosphoryl-undecaprenol N-acetylglucosamine transferase | Undecaprenyl-diphospho-N-acetylmuramoyl-L-alanyl-gamma-D-glutamyl-L-lysyl-D-alanyl-D-alanine + UDP-N-acetyl-alpha-D-glucosamine(2-) → H+ + Undecaprenyl-diphospho-N-acetylmuramoyl-(N-acetylglucosamine)-L-alanyl-gamma-D-glutamyl-L-lysyl-D-alanyl-D-alanine + UDP | cytosol | 2.4.1.227 | CLOPA_RS14045 | -
phospho-N-acetylmuramoyl-pentapeptide-transferase (meso-2,6-diaminopimelate) | Undecaprenyl phosphate + UDP-N-acetylmuramoyl-L-alanyl-D-glutamyl-meso-2,6-diaminopimeloyl-D-alanyl-D-alanine → Undecaprenyl-diphospho-N-acetylmuramoyl-L-alanyl-D-glutamyl-meso-2,6-diaminopimeloyl-D-alanyl-D-alanine + UMP | cytosol | 2.7.8.13 | CLOPA_RS13610 | -
UDP-N-acetylglucosamine-N-acetylmuramyl-(pentapeptide)pyrophosphoryl-undecaprenol N-acetylglucosamine transferase | UDP-N-acetyl-alpha-D-glucosamine(2-) + Undecaprenyl-diphospho-N-acetylmuramoyl-L-alanyl-D-glutamyl-meso-2,6-diaminopimeloyl-D-alanyl-D-alanine → H+ + Undecaprenyl-diphospho-N-acetylmuramoyl-(N-acetylglucosamine)-L-ala-D-glu-meso-2,6-diaminopimeloyl-D-ala-D-ala + UDP | cytosol | 2.4.1.227 | CLOPA_RS14045 | -
Peptidoglycan subunit synthesis | Peptidoglycan polymer (n-1 subunits) + H+ + Undecaprenyl-diphospho-N-acetylmuramoyl-(N-acetylglucosamine)-L-ala-D-glu-meso-2,6-diaminopimeloyl-D-ala-D-ala → Peptidoglycan polymer (n subunits) + CO2 + Undecaprenyl diphosphate | cytosol | - | CLOPA_RS14170 or CLOPA_RS07315 | -
undecaprenyl-diphosphatase | H2O + Undecaprenyl diphosphate → H+ + phosphate + Undecaprenyl phosphate | cytosol | 3.6.1.27 | CLOPA_RS10020 or CLOPA_RS16245 or CLOPA_RS20905 | -
Teichoic acid glucose substituted export | Peptidoglycan polymer (n-1 subunits) + Prenol-45n teichoic acid-glucose substituted ⇌ glycerol teichoic acid (n=45), linked, glucose substituted + Undecaprenyl phosphate | cytosol | - | - | -
Teichoic acid unsubstituted export | Peptidoglycan polymer (n-1 subunits) + Prenol-45n teichoic acid ⇌ glycerol teichoic acid (n=45), linked, unsubstituted + Undecaprenyl phosphate | cytosol | - | - | -
Polyglycerol-phosphate alpha-glucosyltransferase | Prenol-45n teichoic acid + 45 UDPglucose ⇌ 45 H+ + Prenol-45n teichoic acid-glucose substituted + 45 UDP | cytosol | - | - | -
glucosamine-1-phosphate N-acetyltransferase | Acetyl-CoA + D-Glucosamine 1-phosphate → N-Acetyl-D-glucosamine 1-phosphate + CoA + H+ | cytosol | 2.3.1.157 | CLOPA_RS21680 and CLOPA_RS21680 | -
Hexadecanoyl(palmitoyl)-glycerol-3-phosphate O-acyltransferase | Glycerol 3-phosphate + fa6coa,Iso-C16:0 CoA Isohexadecanoyl-CoA ⇌ 1-hexadecanoyl-sn-glycerol 3-phosphate + CoA | cytosol | - | unknown gene and CLOPA_RS11675 | -
isoheptadecanoyl-UDP-glucosyltransferase (monoglucosyl) | 1,2-Diisoheptadecanoyl-sn-glycerol + UDPglucose ⇌ H+ + Monoglucosyl-1,2 diisoheptadecanoylglycerol + UDP | cytosol | - | CLOPA_RS01775 | -
isoheptadecanoyl-UDP-glucosyltransferase (diglucosyl) | Monoglucosyl-1,2 diisoheptadecanoylglycerol + UDPglucose ⇌ Diglucosyl-1,2 diisoheptadecanoylglycerol + H+ + UDP | cytosol | - | CLOPA_RS01775 | -
isopentadecanoyl-UDP-glucosyltransferase (monoglucosyl) | 1,2-Diisopentadecanoyl-sn-glycerol + UDPglucose ⇌ H+ + Monoglucosyl-1,2 diisopentadecanoylglycerol + UDP | cytosol | - | CLOPA_RS01775 | -
isopentadecanoyl-UDP-glucosyltransferase (diglucosyl) | Monoglucosyl-1,2 diisopentadecanoylglycerol + UDPglucose ⇌ Diglucosyl-1,2 diisopentadecanoylglycerol + H+ + UDP | cytosol | - | CLOPA_RS01775 | -
isotetradecanoyl-UDP-glucosyltransferase (monoglucosyl) | 1,2-Diisotetradecanoyl-sn-glycerol + UDPglucose ⇌ H+ + Monoglucosyl-1,2 diisotetradecanoylglycerol + UDP | cytosol | - | CLOPA_RS01775 | -
isotetradecanoyl-UDP-glucosyltransferase (diglucosyl) | Monoglucosyl-1,2 diisotetradecanoylglycerol + UDPglucose ⇌ Diglucosyl-1,2 diisotetradecanoylglycerol + H+ + UDP | cytosol | - | CLOPA_RS01775 | -
isohexadecanoyl-UDP-glucosyltransferase (monoglucosyl) | 1,2-Diisohexadecanoyl-sn-glycerol + UDPglucose ⇌ H+ + Monoglucosyl-1,2 diisohexadecanoylglycerol + UDP | cytosol | - | CLOPA_RS01775 | -
isohexadecanoyl-UDP-glucosyltransferase (diglucosyl) | Monoglucosyl-1,2 diisohexadecanoylglycerol + UDPglucose ⇌ Diglucosyl-1,2 diisohexadecanoylglycerol + H+ + UDP | cytosol | - | CLOPA_RS01775 | -
Myristoyl-UDP-glucosyltransferase monoglucosyl | 1,2-Diacyl-sn-glycerol (ditetradecanoyl, n-C14:0) + UDPglucose ⇌ H+ + Monoglucosyl-1,2 dimyristoylglycerol + UDP | cytosol | - | CLOPA_RS01775 | -
Myristoyl-UDP-glucosyltransferase diglucosyl | Monoglucosyl-1,2 dimyristoylglycerol + UDPglucose ⇌ Diglucosyl-1,2 dimyristoylglycerol + H+ + UDP | cytosol | - | CLOPA_RS01775 | -
phosphoglucosamine mutase | D-Glucosamine 1-phosphate ⇌ D-Glucosamine 6-phosphate | cytosol | 5.4.2.10 | CLOPA_RS20935 | -
Palmitoyl-UDP-glucosyltransferase monoglucosyl | 1,2-Diacyl-sn-glycerol (dihexadecanoyl, n-C16:0) + UDPglucose ⇌ H+ + Monoglucosyl-1,2 dipalmitoylglycerol + UDP | cytosol | - | CLOPA_RS01775 | -
Palmitoyl-UDP-glucosyltransferase diglucosyl | Monoglucosyl-1,2 dipalmitoylglycerol + UDPglucose ⇌ Diglucosyl-1,2 dipalmitoylglycerol + H+ + UDP | cytosol | - | CLOPA_RS01775 | -
Stearoyl-glycerol-3-phosphate O-acyltransferase | Glycerol 3-phosphate + Stearoyl-CoA (n-C18:0CoA) → 1-octadecanoyl-sn-glycerol 3-phosphate + CoA | cytosol | - | unknown gene and CLOPA_RS11675 | -
Stearoyl-UDP-glucosyltransferase monoglucosyl | 1,2-Diacyl-sn-glycerol (dioctadecanoyl, n-C18:0) + UDPglucose → H+ + Monoglucosyl-1,2 distearoylglycerol + UDP | cytosol | - | CLOPA_RS01775 | -
Stearoyl-UDP-glucosyltransferase diglucosyl | Monoglucosyl-1,2 distearoylglycerol + UDPglucose → Diglucosyl-1,2 distearoylglycerol + H+ + UDP | cytosol | - | CLOPA_RS01775 | -
Tetradecanoyl-CoA(myristoyl)-glycerol-3-phosphate O-acyltransferase | Glycerol 3-phosphate + Tetradecanoyl-CoA (n-C14:0CoA) ⇌ 1-tetradecanoyl-sn-glycerol 3-phosphate + CoA | cytosol | - | CLOPA_RS11675 and unknown gene | -
DTDP-4-Dehydrorhamnose 3, 5-Epimerase | dTDP-4-dehydro-6-deoxy-alpha-D-glucose(2-) → dTDP-4-dehydro-6-deoxy-L-mannose(2-) | cytosol | 5.1.3.13 | CLOPA_RS14345 or CLOPA_RS04145 | -
myristoyl-lipoteichoic acid synthesis (n=24), linked, N-acetylglucosamine substituted | Myristoyllipoteichoic acid (n=24), linked, unsubstituted + 24 UDP-N-acetyl-alpha-D-glucosamine(2-) ⇌ 24 H+ + Myristoyllipoteichoic acid (n=24), linked, N-acetyl-D-glucosamine + 24 UDP | cytosol | 2.7.8.- | CLOPA_RS20685 | -
palmitoyl-lipoteichoic acid synthesis (n=24), linked, N-acetylglucosamine substituted | Palmitoyllipoteichoic acid (n=24), linked, unsubstituted + 24 UDP-N-acetyl-alpha-D-glucosamine(2-) ⇌ 24 H+ + Palmitoyllipoteichoic acid (n=24), linked, N-acetyl-D-glucosamine + 24 UDP | cytosol | 2.7.8.- | CLOPA_RS20685 | -
stearoyl-lipoteichoic acid synthesis (n=24), linked, N-acetylglucosamine substituted | Stearoyllipoteichoic acid (n=24), linked, unsubstituted + 24 UDP-N-acetyl-alpha-D-glucosamine(2-) ⇌ 24 H+ + Stearoyllipoteichoic acid (n=24), linked, N-acetyl-D-glucosamine + 24 UDP | cytosol | 2.7.8.- | CLOPA_RS20685 | -
anteisopentadecanoyl-lipoteichoic acid synthesis (n=24), linked, N-acetylglucosamine substituted | Anteisopentadecanoyllipoteichoic acid (n=24), linked, unsubstituted + 24 UDP-N-acetyl-alpha-D-glucosamine(2-) ⇌ Anteisopentadecanoyllipoteichoic acid (n=24), linked, N-acetyl-D-glucosamine + 24 H+ + 24 UDP | cytosol | 2.7.8.- | CLOPA_RS20685 | -
anteisoheptadecanoyl-lipoteichoic acid synthesis (n=24), linked, N-acetylglucosamine substituted | Anteisoheptadecanoyllipoteichoic acid (n=24), linked, unsubstituted + 24 UDP-N-acetyl-alpha-D-glucosamine(2-) ⇌ Anteisoheptadecanoyllipoteichoic acid (n=24), linked, N-acetyl-D-glucosamine + 24 H+ + 24 UDP | cytosol | 2.7.8.- | CLOPA_RS20685 | -
isotetradecanoyl-lipoteichoic acid synthesis (n=24), linked, N-acetylglucosamine substituted | Isotetradecanoyllipoteichoic acid (n=24), linked, unsubstituted + 24 UDP-N-acetyl-alpha-D-glucosamine(2-) ⇌ 24 H+ + Isotetradecanoyllipoteichoic acid (n=24), linked, N-acetyl-D-glucosamine + 24 UDP | cytosol | 2.7.8.- | CLOPA_RS20685 | -
isopentadecanoyl-lipoteichoic acid synthesis (n=24), linked, N-acetylglucosamine substituted | Isopentadecanoyllipoteichoic acid (n=24), linked, unsubstituted + 24 UDP-N-acetyl-alpha-D-glucosamine(2-) ⇌ 24 H+ + Isopentadecanoyllipoteichoic acid (n=24), linked, N-acetyl-D-glucosamine + 24 UDP | cytosol | 2.7.8.- | CLOPA_RS20685 | -
isohexadecanoyl-lipoteichoic acid synthesis (n=24), linked, N-acetylglucosamine substituted | Isohexadecanoyllipoteichoic acid (n=24), linked, unsubstituted + 24 UDP-N-acetyl-alpha-D-glucosamine(2-) ⇌ 24 H+ + Isohexadecanoyllipoteichoic acid (n=24), linked, N-acetyl-D-glucosamine + 24 UDP | cytosol | 2.7.8.- | CLOPA_RS20685 | -
isoheptadecanoyl-lipoteichoic acid synthesis (n=24), linked, N-acetylglucosamine substituted | Isoheptadecanoyllipoteichoic acid (n=24), linked, unsubstituted + 24 UDP-N-acetyl-alpha-D-glucosamine(2-) ⇌ 24 H+ + Isoheptadecanoyllipoteichoic acid (n=24), linked, N-acetyl-D-glucosamine + 24 UDP | cytosol | 2.7.8.- | CLOPA_RS20685 | -
UDP-N-acetylenolpyruvoylglucosamine reductase | H+ + NADPH + UDP-N-acetyl-3-O-(1-carboxyvinyl)-D-glucosamine → NADP+ + UDP-N-acetylmuramate | cytosol | 1.1.1.158 | CLOPA_RS16920 | -
UDP-N-acetylmuramoyl-L-alanine synthetase | L-alanine + ATP + UDP-N-acetylmuramate → ADP + H+ + phosphate + UDP-N-acetylmuramoyl-L-alanine | cytosol | 6.3.2.8 | CLOPA_RS21695 | -
UDP-N-acetylmuramoyl-L-alanyl-D-glutamate synthetase | ATP + D-Glutamate + UDP-N-acetylmuramoyl-L-alanine → ADP + H+ + phosphate + UDP-N-acetylmuramoyl-L-alanyl-D-glutamate | cytosol | 6.3.2.9 | CLOPA_RS21505 | -
UDP-N-acetylmuramoyl-L-alanyl-D-glutamyl-meso-2,6-diaminopimelate synthetase | meso-2,6-Diaminoheptanedioate + ATP + UDP-N-acetylmuramoyl-L-alanyl-D-glutamate → ADP + H+ + phosphate + UDP-N-acetylmuramoyl-L-alanyl-D-gamma-glutamyl-meso-2,6-diaminopimelate | cytosol | 6.3.2.13 | CLOPA_RS13620 | -
UDP-N-acetylmuramoyl-L-alanyl-D-glutamyl-meso-2,6-diaminopimeloyl-D-alanyl-D-alanine synthetase | D-Alanyl-D-alanine + ATP + UDP-N-acetylmuramoyl-L-alanyl-D-gamma-glutamyl-meso-2,6-diaminopimelate → ADP + H+ + phosphate + UDP-N-acetylmuramoyl-L-alanyl-D-glutamyl-meso-2,6-diaminopimeloyl-D-alanyl-D-alanine | cytosol | 6.3.2.15 | CLOPA_RS12500 | -
Undecaprenyl diphosphate synthase | Farnesyl diphosphate + 8 Isopentenyl diphosphate → 8 Diphosphate + Undecaprenyl diphosphate | cytosol | 2.5.1.31 | CLOPA_RS14985 or CLOPA_RS12525 or CLOPA_RS12185 or CLOPA_RS13435 | -

Genes: CLOPA_RS20685, CLOPA_RS21680, CLOPA_RS11675, CLOPA_RS01775, CLOPA_RS13610, CLOPA_RS14170, CLOPA_RS07315, CLOPA_RS20935, CLOPA_RS14345, CLOPA_RS04145, CLOPA_RS13620, CLOPA_RS14045, CLOPA_RS21505, CLOPA_RS21695, CLOPA_RS16920, CLOPA_RS10020, CLOPA_RS16245, CLOPA_RS20905, CLOPA_RS14985, CLOPA_RS12525, CLOPA_RS12185, CLOPA_RS13435, CLOPA_RS12500

Subsystem: Cell wall biosynthesis